Organism: Gossypium klotzschianum. Proteins placed by automatic annotation (unreviewed entries).

Member: prolycopene isomerase (EC 5.2.1.13). Genes: Goklo_026642 (A0A7J8TVM5)
  7,7',9,9'-tetra-cis-lycopene = all-trans-lycopene [RHEA:30971]

Pathway: lycopene biosynthesis (carotenoid biosynthesis) in Gossypium klotzschianum.
